Organism: Oryza sativa ssp. indica
Source: MapMan bin assignment (PLAZA 5.0)

Component MSI1 (1):
OsR498G0306639600.01

Component FIE (2):
OsR498G0815135500.01, OsR498G0815136100.01

Component EMF2/VRN2/FIS2 (2):
OsR498G0407596300.01 OsR498G0917046800.01

Catalytic component CLF/SWN/MEA (2):
OsR498G0305793800.01, OsR498G0612092700.01

MapMan bin: Chromatin organisation > post-translational histone modification > histone lysine methylation > class-I histone methyltransferase activities > PRC2 histone methylation complex > VRN/FIS/EMF core subcomplexes
Identifier: 12.3.3.2.1.1
Parent bin: Chromatin organisation > post-translational histone modification > histone lysine methylation > class-I histone methyltransferase activities > PRC2 histone methylation complex
Child terms with annotated genes: Chromatin organisation > post-translational histone modification > histone lysine methylation > class-I histone methyltransferase activities > PRC2 histone methylation complex > VRN/FIS/EMF core subcomplexes > component MSI1 (1); Chromatin organisation > post-translational histone modification > histone lysine methylation > class-I histone methyltransferase activities > PRC2 histone methylation complex > VRN/FIS/EMF core subcomplexes > component FIE (2); Chromatin organisation > post-translational histone modification > histone lysine methylation > class-I histone methyltransferase activities > PRC2 histone methylation complex > VRN/FIS/EMF core subcomplexes > component EMF2/VRN2/FIS2 (2); Chromatin organisation > post-translational histone modification > histone lysine methylation > class-I histone methyltransferase activities > PRC2 histone methylation complex > VRN/FIS/EMF core subcomplexes > catalytic component CLF/SWN/MEA (2)
